TENM3
Organism: Sus scrofa

Receptors in cell-cell communication lists:
1. ADGRL1: listed by ConnectomeDB2025; inferred from the human pair; PMID 30477585